MapMan bin: Vesicle trafficking > ER export trafficking > Coat protein II (COPII) coatomer machinery > coat protein complex > Sec23/24 cargo adaptor subcomplex > component Sec24
Species: Fragaria vesca
Database: MapMan bin assignment (PLAZA 5.0)
Identifier: 22.1.1.1.3.2
Parent bin: Vesicle trafficking > ER export trafficking > Coat protein II (COPII) coatomer machinery > coat protein complex > Sec23/24 cargo adaptor subcomplex

Genes assigned to this bin (3):
- FvH4_4g05490
- FvH4_4g36000
- FvH4_6g08220
